Glycerol degradation via glycerol kinase pathway in Candidatus Protofrankia datiscae

Class: Polyol metabolism. Proteins placed by automatic annotation (unreviewed entries).

Sub-pathway: sn-glycerol 3-phosphate from glycerol
Step 1 of 1: glycerol kinase (EC 2.7.1.30). Genes: glpK (FsymDg_1354, F8B191)
  glycerol + ATP = sn-glycerol 3-phosphate + ADP + H(+) [RHEA:21644]
